Clusters of the STRING functional association network
Organism: Cupriavidus basilensis
Each line gives the genes, then the name.

AJG19322.1, AJG19367.1, AJG19369.1, AJG19729.1, AJG19730.1, AJG19731.1, AJG19732.1, AJG19733.1, AJG19757.1, AJG21646.1 -> Mixed, incl. Phosphoribosyl transferase domain, and AAA domain
AJG19367.1, AJG19369.1, AJG19732.1, AJG19733.1, AJG19757.1 -> Small heat shock protein, and Phosphoribosyl transferase domain
AJG17605.1, AJG17687.1, AJG17732.1, AJG17733.1, ackA, AJG18196.1, AJG18688.1, accA, AJG18871.1, AJG19453.1, AJG19516.1, AJG19538.1, AJG19552.1, AJG19683.1, AJG20132.1, accD, AJG20387.1, AJG20666.1, AJG20967.1, AJG20968.1, AJG21092.1, AJG21098.1, AJG21991.1, AJG22254.1, AJG22255.1, AJG22428.1, AJG22520.1, AJG22531.1, AJG22583.1, AJG22584.1, AJG23100.1, AJG23103.1, AJG23210.1, AJG23735.1, AJG24283.1, AJG24284.1, AJG24300.1, AJG24395.1, AJG24984.1 -> Propanoate metabolism, and 3-hydroxyisobutyrate dehydrogenase-related, conserved site
AJG19737.1, AJG19738.1, AJG19739.1, AJG19740.1, AJG19741.1 -> Mixed, incl. Carboxypeptidase regulatory-like domain, and Bacterial OsmY and nodulation domain
AJG17605.1, AJG17687.1, AJG17732.1, AJG17733.1, AJG18688.1, accA, AJG18871.1, AJG19453.1, AJG19516.1, AJG19538.1, AJG19552.1, AJG19683.1, AJG20132.1, accD, AJG20387.1, AJG20666.1, AJG20967.1, AJG20968.1, AJG21092.1, AJG21098.1, AJG21991.1, AJG22254.1, AJG22255.1, AJG22428.1, AJG22520.1, AJG22531.1, AJG22583.1, AJG22584.1, AJG23100.1, AJG23103.1, AJG23210.1, AJG23735.1, AJG24395.1, AJG24984.1 -> Propanoate metabolism, and 3-hydroxyisobutyrate dehydrogenase
AJG17605.1, AJG17687.1, accA, AJG18871.1, AJG19538.1, AJG19552.1, AJG19683.1, accD, AJG20387.1, AJG20666.1, AJG20967.1, AJG20968.1, AJG21092.1, AJG22428.1, AJG22531.1, AJG23100.1, AJG23103.1 -> Mixed, incl. acetyl-CoA carboxylase complex, and Acetate CoA-transferase activity
AJG18693.1, AJG18897.1, AJG19151.1, AJG19742.1, AJG21294.1, AJG22887.1, AJG24003.1, AJG24004.1, AJG24005.1, AJG24006.1, AJG24100.1, AJG24101.1, AJG24652.1 -> Mixed, incl. Cation transport ATPase (P-type), and MgtC family
AJG19151.1, AJG19742.1, AJG22887.1, AJG24003.1, AJG24004.1, AJG24005.1, AJG24006.1, AJG24652.1 -> Mixed, incl. P-type ATPase, subfamily IIIB, and MgtC family
AJG18693.1, AJG18897.1, AJG21294.1, AJG24100.1, AJG24101.1 -> Mixed, incl. Nucleoside recognition, and Beta-lactamase enzyme family
AJG17605.1, AJG17687.1, accA, AJG19552.1, accD, AJG20387.1, AJG20666.1, AJG20967.1, AJG20968.1, AJG22531.1 -> acetyl-CoA carboxylase complex, and Ketone body catabolic process
AJG17476.1, AJG17840.1, AJG18006.1, AJG18705.1, AJG19258.1, AJG19316.1, AJG19317.1, AJG19318.1, AJG19319.1, AJG19320.1, AJG19321.1, AJG19326.1, AJG19330.1, AJG19364.1, AJG19365.1, AJG19859.1, AJG20483.1, AJG20901.1, AJG21298.1, AJG21485.1, AJG21559.1, AJG21560.1, AJG21563.1, AJG21564.1, AJG21566.1, AJG21673.1, AJG22020.1, AJG22021.1, AJG22556.1, AJG24105.1, AJG24871.1, AJG24872.1, AJG24873.1 -> Mixed, incl. Universal stress protein A family, and Outer membrane protein, OmpW
AJG17476.1, AJG17840.1, AJG18006.1, AJG18705.1, AJG19318.1, AJG19326.1, AJG19330.1, AJG19364.1, AJG19365.1, AJG19859.1, AJG20483.1, AJG20901.1, AJG21298.1, AJG21485.1, AJG21559.1, AJG21560.1, AJG21563.1, AJG21564.1, AJG21566.1, AJG21673.1, AJG22020.1, AJG22021.1, AJG22556.1, AJG24105.1, AJG24871.1, AJG24872.1, AJG24873.1 -> Mixed, incl. Universal stress protein A family, and Outer membrane protein, OmpW
AJG17476.1, AJG17840.1, AJG18006.1, AJG18705.1, AJG19318.1, AJG19326.1, AJG19330.1, AJG19364.1, AJG19365.1, AJG19859.1, AJG20483.1, AJG20901.1, AJG21298.1, AJG21485.1, AJG21673.1, AJG22020.1, AJG22021.1, AJG22556.1, AJG24105.1, AJG24871.1, AJG24872.1, AJG24873.1 -> Mixed, incl. Universal stress protein A family, and Outer membrane protein, OmpW
AJG17840.1, AJG18006.1, AJG18705.1, AJG19318.1, AJG19859.1, AJG20901.1, AJG21298.1, AJG22020.1, AJG22021.1, AJG24105.1, AJG24871.1, AJG24872.1, AJG24873.1 -> Universal stress protein A family, and Cytosolic ribosome
AJG17840.1, AJG18705.1, AJG19318.1, AJG19859.1, AJG20901.1, AJG24105.1 -> Universal stress protein A family, and Cytosolic ribosome
AJG17605.1, accA, accD, AJG20967.1, AJG20968.1 -> acetyl-CoA carboxylase activity
AJG17476.1, AJG20483.1, AJG21485.1, AJG21673.1, AJG22556.1 -> Outer membrane protein, OmpW, and Oxygen carrier activity
AJG19258.1, AJG19316.1, AJG19317.1, AJG19319.1, AJG19320.1, AJG19321.1 -> Mixed, incl. PGBD superfamily, and Ysc84 actin-binding domain
AJG17574.1, AJG17575.1, AJG17576.1, AJG17631.1, AJG17780.1, AJG17781.1, AJG17836.1, AJG17890.1, AJG17891.1, AJG17892.1, AJG17966.1, AJG17967.1, AJG18016.1, AJG18083.1, AJG18535.1, AJG18736.1, AJG19759.1, AJG19760.1, AJG19912.1, AJG19934.1, AJG20486.1, AJG20506.1, AJG20507.1, AJG20508.1, AJG20509.1, AJG20510.1, AJG20511.1, AJG20554.1, AJG20763.1, AJG21116.1, AJG21435.1, AJG21525.1, AJG21587.1, AJG21926.1, AJG22689.1, AJG22788.1, AJG22861.1, AJG22954.1, AJG22977.1, AJG22978.1, AJG22979.1, AJG23139.1, AJG24773.1, AJG24860.1, AJG24861.1, AJG24862.1, AJG24993.1, ku, AJG25066.1 -> Mostly uncharacterized, incl. Response to osmotic stress, and Electron transporter, transferring electrons within the cyclic electron transport pathway of photosynthesis activity
AJG17631.1, AJG17890.1, AJG17891.1, AJG17892.1, AJG18535.1, AJG18736.1, AJG19934.1, AJG20506.1, AJG20507.1, AJG20508.1, AJG20509.1, AJG20510.1, AJG20511.1, AJG21435.1, AJG21926.1, AJG22689.1, AJG22788.1, AJG22954.1, AJG22977.1, AJG22978.1, AJG22979.1, AJG23139.1, AJG24860.1, AJG24861.1, AJG24862.1, AJG24993.1, ku -> Mixed, incl. Trehalose metabolic process, and NADPH dehydrogenase (quinone) activity
AJG17631.1, AJG18535.1, AJG18736.1, AJG19934.1, AJG20506.1, AJG20507.1, AJG20508.1, AJG20509.1, AJG20510.1, AJG20511.1, AJG21926.1, AJG22689.1, AJG22788.1, AJG22954.1, AJG22977.1, AJG22978.1, AJG22979.1, AJG24860.1, AJG24861.1, AJG24862.1 -> Mixed, incl. NADPH dehydrogenase (quinone) activity, and BON domain
AJG17631.1, AJG18535.1, AJG18736.1, AJG19934.1, AJG21926.1, AJG22788.1, AJG22954.1, AJG22977.1, AJG22978.1, AJG22979.1, AJG24860.1, AJG24861.1, AJG24862.1 -> Mixed, incl. NADPH dehydrogenase (quinone) activity, and BON domain
AJG17631.1, AJG18535.1, AJG18736.1, AJG21926.1, AJG22788.1, AJG22954.1 -> NADPH dehydrogenase (quinone) activity, and BON domain
AJG20506.1, AJG20507.1, AJG20508.1, AJG20509.1, AJG22689.1 -> Mixed, incl. Inner membrane protein YqjD/ElaB
AJG17890.1, AJG17891.1, AJG17892.1, AJG21435.1, AJG23139.1, AJG24993.1, ku -> Trehalose metabolic process, and Non-homologous end-joining
AJG17574.1, AJG17575.1, AJG17576.1, AJG17780.1, AJG17781.1, AJG17836.1, AJG18016.1, AJG18083.1, AJG19759.1, AJG19760.1, AJG19912.1, AJG20486.1, AJG20554.1, AJG20763.1, AJG21116.1, AJG21525.1, AJG21587.1, AJG22861.1, AJG24773.1, AJG25066.1 -> Mixed, incl. Electron transporter, transferring electrons within the cyclic electron transport pathway of photosynthesis activity, and Protein of unknown function DUF1328
AJG17574.1, AJG17575.1, AJG17576.1, AJG17836.1, AJG18016.1, AJG18083.1, AJG19912.1, AJG20486.1, AJG20763.1, AJG24773.1, AJG25066.1 -> Mixed, incl. Protein of unknown function DUF1328, and Electron transporter, transferring electrons within the cyclic electron transport pathway of photosynthesis activity
AJG17574.1, AJG18016.1, AJG18083.1, AJG19912.1, AJG25066.1 -> Protein of unknown function DUF1328, and Electron transporter, transferring electrons within the cyclic electron transport pathway of photosynthesis activity
AJG17780.1, AJG17781.1, AJG20554.1, AJG21116.1, AJG21525.1, AJG21587.1, AJG22861.1 -> Mixed, incl. Ferritin-like diiron domain, and Electron transporter, transferring electrons within the cyclic electron transport pathway of photosynthesis activity
AJG23239.1, AJG23240.1, AJG23241.1, AJG23242.1, AJG23248.1, AJG24846.1, AJG24847.1, AJG24848.1, AJG24849.1, AJG24850.1, AJG24851.1 -> Mostly uncharacterized, incl. Transglycosylase-associated protein, and Mechanosensitive ion channel MscS, C-terminal
AJG24846.1, AJG24847.1, AJG24848.1, AJG24849.1, AJG24850.1, AJG24851.1 -> Mixed, incl. Transglycosylase-associated protein, and Mechanosensitive ion channel MscS, C-terminal
AJG23239.1, AJG23240.1, AJG23241.1, AJG23242.1, AJG23248.1 -> Mixed, incl. Lactone biosynthetic process, and Electron transporter, transferring electrons within the cyclic electron transport pathway of photosynthesis activity
AJG17472.1, AJG17720.1, nadK, AJG18958.1, AJG18959.1, AJG18960.1, AJG18961.1, AJG18962.1, AJG19751.1, cobB, AJG20034.1, AJG20035.1, AJG20169.1, AJG20444.1, AJG20926.1, AJG20927.1, AJG20928.1, AJG20929.1, AJG21906.1, AJG21907.1, AJG22071.1, AJG22407.1, AJG22498.1, AJG22499.1, AJG22500.1, AJG22642.1, AJG22643.1, AJG22699.1, AJG22807.1, AJG22908.1, cobB-2, AJG23454.1, AJG23457.1, AJG23566.1, AJG23567.1, AJG23568.1, AJG23569.1, AJG23570.1, AJG23596.1, AJG23597.1, AJG23598.1, AJG23777.1, AJG23804.1, AJG23805.1, AJG23806.1, AJG23807.1, AJG23808.1, AJG23810.1, AJG23864.1, AJG23865.1, AJG23879.1, nadE, AJG25048.1 -> Mixed, incl. Isochorismatase-like, and Nicotinate and nicotinamide metabolism
AJG17472.1, AJG17720.1, nadK, AJG19751.1, cobB, AJG20034.1, AJG20035.1, AJG20169.1, AJG20444.1, AJG20926.1, AJG20927.1, AJG20928.1, AJG20929.1, AJG22407.1, AJG22498.1, AJG22499.1, AJG22500.1, AJG22699.1, AJG22807.1, AJG22908.1, cobB-2, AJG23454.1, AJG23457.1, AJG23777.1, AJG23864.1, AJG23865.1, AJG23879.1, nadE, AJG25048.1 -> Mixed, incl. Nicotinate and nicotinamide metabolism, and HxlR-like helix-turn-helix
AJG18871.1, AJG19538.1, AJG19683.1, AJG21092.1, AJG22428.1 -> Mixed, incl. acetyl-CoA hydrolase activity, and Acylphosphatase-like domain superfamily
AJG17472.1, AJG19751.1, AJG20034.1, AJG20035.1, AJG20169.1, AJG22407.1, AJG22699.1, AJG22807.1, AJG22908.1, cobB-2, AJG23454.1, AJG23457.1, AJG23777.1, AJG23864.1, AJG23865.1, AJG23879.1, AJG25048.1 -> Mixed, incl. HxlR-like helix-turn-helix, and NAD(P)H-binding
AJG17472.1, AJG19751.1, AJG20034.1, AJG20035.1, AJG22407.1, AJG23457.1 -> Mixed, incl. NAD(P)H-binding , and Iron-dependent Transcriptional regulator
AJG22908.1, cobB-2, AJG23454.1, AJG23879.1, AJG25048.1 -> HxlR-like helix-turn-helix, and Sir2 family
AJG17720.1, nadK, cobB, AJG20444.1, AJG20926.1, AJG20928.1, AJG20929.1, AJG22498.1, AJG22499.1, AJG22500.1, nadE -> Mixed, incl. NAD(P)+ transhydrogenase activity, and NAD(P) transhydrogenase, alpha subunit, C-terminal
AJG20926.1, AJG20928.1, AJG20929.1, AJG22498.1, AJG22499.1, AJG22500.1 -> NAD(P)+ transhydrogenase activity, and NAD(P) transhydrogenase, alpha subunit, C-terminal
